Glycolysis in Geobacter metallireducens GS-15

Genome GCF_000012925.1 (Thermodesulfobacteriota); 13 of 18 orthologous groups present.

- Pgi, Glucose-6-phosphate isomerase (COG0166; EC 5.3.1.9): GMET_RS12375 (WP_004512442.1, 529 aa)
  alpha-D-glucose 6-phosphate = beta-D-fructose 6-phosphate
- OxdD, Oxalate decarboxylase/archaeal phosphoglucose isomerase (COG2140; EC 5.3.1.9): GMET_RS13280 (WP_004511814.1, 86 aa)
  alpha-D-glucose 6-phosphate = beta-D-fructose 6-phosphate
- PfkA, 6-phosphofructokinase, ATP- or PPi-dependent (COG0205; EC 2.7.1.11;EC 2.7.1.90): GMET_RS04695 (WP_004514421.1, 319 aa), GMET_RS08240 (WP_004511424.1, 363 aa)
  beta-D-fructose 6-phosphate + ATP = beta-D-fructose 1,6-bisphosphate + ADP + H(+); beta-D-fructose 6-phosphate + diphosphate = beta-D-fructose 1,6-bisphosphate + phosphate + H(+)
- RbsK, 6-phosphofructokinase, ribokinase family (COG0524; EC 2.7.1.11): GMET_RS13460 (WP_011366082.1, 305 aa), GMET_RS14090 (WP_004513993.1, 321 aa)
  beta-D-fructose 6-phosphate + ATP = beta-D-fructose 1,6-bisphosphate + ADP + H(+)
- Fba, Fructose bisphosphate aldolase, class II (COG0191; EC 4.1.2.13): GMET_RS08860 (WP_004513343.1, 361 aa), GMET_RS12010 (WP_004514758.1, 427 aa)
  beta-D-fructose 1,6-bisphosphate = D-glyceraldehyde 3-phosphate + dihydroxyacetone phosphate
- TpiA, Triosephosphate isomerase (COG0149; EC 5.3.1.1): GMET_RS09840 (WP_011365891.1, 251 aa)
  D-glyceraldehyde 3-phosphate = dihydroxyacetone phosphate
- GapA, Glyceraldehyde-3-phosphate dehydrogenase (COG0057; EC 1.2.1.12): GMET_RS06095 (WP_004512159.1, 481 aa), GMET_RS09830 (WP_004511897.1, 331 aa)
  D-glyceraldehyde 3-phosphate + phosphate + NAD(+) = (2R)-3-phospho-glyceroyl phosphate + NADH + H(+)
- Pgk, 3-phosphoglycerate kinase (COG0126; EC 2.7.2.3): GMET_RS09835 (WP_004511896.1, 398 aa)
  (2R)-3-phosphoglycerate + ATP = (2R)-3-phospho-glyceroyl phosphate + ADP
- GpmA, Phosphoglycerate mutase, BPG-dependent (COG0588; EC 5.4.2.11): GMET_RS08315 (WP_004511410.1, 247 aa)
  (2R)-2-phosphoglycerate = (2R)-3-phosphoglycerate
- GpmI, Phosphoglycerate mutase, BPG-independent (COG0696; EC 5.4.2.12): GMET_RS16050 (WP_004512641.1, 512 aa)
  (2R)-2-phosphoglycerate = (2R)-3-phosphoglycerate
- ApgM, Phosphoglycerate mutase, BPG-independent, archaeal type (COG3635; EC 5.4.2.12): GMET_RS07200 (WP_004511640.1, 399 aa)
  (2R)-2-phosphoglycerate = (2R)-3-phosphoglycerate
- Eno, Enolase (COG0148; EC 4.2.1.11): GMET_RS11955 (WP_004513248.1, 429 aa)
  (2R)-2-phosphoglycerate = phosphoenolpyruvate + H2O
- PykF, Pyruvate kinase (COG0469; EC 2.7.1.40): GMET_RS00615 (WP_004514127.1, 480 aa)
  pyruvate + ATP = phosphoenolpyruvate + ADP + H(+)
Not found in this genome: Glk (COG0837), Hxk (COG5026), Pfk2 (COG4809), Fba1 (COG3588), FbaB (COG1830)
